A KEGG organism pathway
Organism: Geobacillus genomosp. 3 (Prokaryotes > Bacteria > Bacilli > Geobacillus)
Derived from the reference map by orthology, which does not show that the pathway is active here.

[Reactions]
  L-Aspartate => 4-Phospho-L-aspartate. ATP + L-Aspartate <=> ADP + 4-Phospho-L-aspartate (R00480, EC 2.7.2.4). Catalysed by aspartate kinase: M493_06480, M493_16545.
  Sulfate => Adenylyl sulfate. ATP + Sulfate <=> Diphosphate + Adenylyl sulfate (R00529, EC 2.7.7.4). Catalysed by sulfate adenylyltransferase: sat (M493_02445).
  Pyruvate + L-Aspartate 4-semialdehyde => (2S,4S)-4-Hydroxy-2,3,4,5-tetrahydrodipicolinate. L-Aspartate 4-semialdehyde + Pyruvate <=> (2S,4S)-4-Hydroxy-2,3,4,5-tetrahydrodipicolinate + H2O (R10147, EC 4.3.3.7). Catalysed by 4-hydroxy-tetrahydrodipicolinate synthase: M493_06485, M493_15800.
  (2S,4S)-4-Hydroxy-2,3,4,5-tetrahydrodipicolinate => 2,3,4,5-Tetrahydrodipicolinate. 2,3,4,5-Tetrahydrodipicolinate + NAD+ + H2O <=> (2S,4S)-4-Hydroxy-2,3,4,5-tetrahydrodipicolinate + NADH + H+ (R04198, EC 1.17.1.8). Catalysed by 4-hydroxy-tetrahydrodipicolinate reductase: M493_11245.
  (2S,4S)-4-Hydroxy-2,3,4,5-tetrahydrodipicolinate => 2,3,4,5-Tetrahydrodipicolinate. 2,3,4,5-Tetrahydrodipicolinate + NADP+ + H2O <=> (2S,4S)-4-Hydroxy-2,3,4,5-tetrahydrodipicolinate + NADPH + H+ (R04199, EC 1.17.1.8). Catalysed by 4-hydroxy-tetrahydrodipicolinate reductase: M493_11245.

[Other genes on the map]
  M493_06475: aspartate-semialdehyde dehydrogenase [K00133; EC 1.2.1.11]

The pathway described above: Monobactam biosynthesis - Geobacillus genomosp. 3
KEGG pathway gjf00261
Class: Metabolism > Biosynthesis of other secondary metabolites
